AGORA2 Enterococcus sp C1: NAD metabolism
Organism: Enterococcus sp C1
10 reactions and 8 genes.

1. NAD Kinase, EC 2.7.1.23
   ATP + Nicotinamide adenine dinucleotide → ADP + proton + Nicotinamide adenine dinucleotide phosphate  (cytosol)
   Genes: YS9_RS09370

2. NAD kinase (dTTP), EC 2.7.1.23
   dTTP + Nicotinamide adenine dinucleotide → dTDP + proton + Nicotinamide adenine dinucleotide phosphate  (cytosol)
   Genes: YS9_RS09370

3. NADH peroxidase
   Hydrogen peroxide + proton + Nicotinamide adenine dinucleotide - reduced → 2 Water + Nicotinamide adenine dinucleotide  (cytosol)
   Genes: YS9_RS02830

4. Purine-Nucleoside Phosphorylase, EC 2.4.2.-, 2.4.2.1
   hydrogenphosphate + N-Ribosylnicotinamide ⇌ proton + Nicotinamide + alpha-D-Ribose 1-phosphate  (cytosol)
   Genes: YS9_RS01280 or YS9_RS01285

5. nicotinamidase, EC 3.5.1.19
   Water + Nicotinamide → Nicotinate + Ammonium  (cytosol)
   Genes: YS9_RS08125

6. NAPRTase, EC 2.4.2.11
   proton + Nicotinate + 5-Phospho-alpha-D-ribose 1-diphosphate → Nicotinate D-ribonucleotide + Diphosphate  (cytosol)
   Genes: YS9_RS12115

7. Nicotinate-Nucleotide Adenylyltransferase, EC 2.7.7.1, 2.7.7.18
   ATP + proton + Nicotinate D-ribonucleotide → Deamino-NAD+ + Diphosphate  (cytosol)
   Genes: YS9_RS05230

8. NAD synthase (nh3), EC 6.3.1.5, 6.3.5.1
   ATP + Deamino-NAD+ + Ammonium → AMP + proton + Nicotinamide adenine dinucleotide + Diphosphate  (cytosol)
   Genes: YS9_RS12120

9. Nicotinate-nucleotide dimethylbenzimidazole phosphoribosyltransferase, EC 2.4.2.21
   5,6-Dimethylbenzimidazole + Nicotinate D-ribonucleotide → N1-(5-Phospho-alpha-D-ribosyl)-5,6-dimethylbenzimidazole + proton + Nicotinate  (cytosol)

10. nucleotide phosphatase, EC 2.4.2.1
   proton + Nicotinate + alpha-D-Ribose 1-phosphate ⇌ Nicotinate D-ribonucleoside + hydrogenphosphate  (cytosol)
   Genes: YS9_RS01285 or YS9_RS01280